Phospholipid metabolism in Lampropedia hyalina DSM 16112

Class: Lipid metabolism. Proteins placed by automatic annotation (unreviewed entries).

Member: acyl phosphate:glycerol-3-phosphate acyltransferase (EC 2.3.1.275). Genes: plsY (SAMN02745117_01714, A0A1M5ANB6)
  an acyl phosphate + sn-glycerol 3-phosphate = a 1-acyl-sn-glycero-3-phosphate + phosphate [RHEA:34075]
Member: phosphate acyltransferase (EC 2.3.1.274). Genes: plsX (SAMN02745117_02742, A0A1M5F5G5)
  a fatty acyl-[ACP] + phosphate = an acyl phosphate + holo-[ACP] [RHEA:42292]
